One subsystem of Lelliottia_amnigena_S3_bc3_testmultiplegenomes (TheMEMOLab/SalmonMicrobialGenomeAtlas_SMGA), a genome-scale metabolic model of Lelliottia amnigena: 14 reactions and 13 genes.

1. Erythrose 4-phosphate dehydrogenase, EC 1.2.1.72
   D-Erythrose 4-phosphate + Water + Nicotinamide adenine dinucleotide <-> 4-Phospho-D-erythronate + 2 proton + Nicotinamide adenine dinucleotide - reduced  (cytosol)
   Genes: Lelliottia_amnigena_S3_bc3__testmultiplegenomes.RAST.CDS.1626

2. Erythronate 4-phosphate (4per) dehydrogenase, EC 1.1.1.290
   4-Phospho-D-erythronate + Nicotinamide adenine dinucleotide <-> proton + Nicotinamide adenine dinucleotide - reduced + 2-Oxo-3-hydroxy-4-phosphobutanoate  (cytosol)
   Genes: Lelliottia_amnigena_S3_bc3__testmultiplegenomes.RAST.CDS.1075

3. O-Phospho-4-hydroxy-L-threonine:2-oxoglutarate aminotransferase, EC 2.6.1.52
   L-glutamate + 2-Oxo-3-hydroxy-4-phosphobutanoate <-> 2-Oxoglutarate + O-Phospho-4-hydroxy-L-threonine  (cytosol)
   Genes: Lelliottia_amnigena_S3_bc3__testmultiplegenomes.RAST.CDS.4032

4. 4-Hydroxy-L-threonine synthase, EC 4.2.3, 4.2.3.1
   Water + O-Phospho-4-hydroxy-L-threonine -> 4-Hydroxy-L-threonine + hydrogenphosphate  (cytosol)
   Genes: Lelliottia_amnigena_S3_bc3__testmultiplegenomes.RAST.CDS.3171

5. NAD-dependent threonine 4-phosphate dehydrogenase
   Nicotinamide adenine dinucleotide + O-Phospho-4-hydroxy-L-threonine <-> 2-Amino-3-oxo-4-phosphonooxybutyrate + proton + Nicotinamide adenine dinucleotide - reduced  (cytosol)
   Genes: Lelliottia_amnigena_S3_bc3__testmultiplegenomes.RAST.CDS.3208

6. 4-(phosphonooxy)threonine:NAD oxidoreductase
   Nicotinamide adenine dinucleotide + O-Phospho-4-hydroxy-L-threonine <-> 3-Amino-2-oxopropyl phosphate + Carbon dioxide + Nicotinamide adenine dinucleotide - reduced  (cytosol)
   Genes: Lelliottia_amnigena_S3_bc3__testmultiplegenomes.RAST.CDS.3208

7. pyridoxine 5-phosphate synthase
   3-Amino-2-oxopropyl phosphate + 1-deoxy-D-xylulose 5-phosphate -> 2 Water + proton + Pyridoxine 5-phosphate + hydrogenphosphate  (cytosol)
   Genes: Lelliottia_amnigena_S3_bc3__testmultiplegenomes.RAST.CDS.1250

8. Pyridoxine 5-Phosphate Oxidase
   O2 + Pyridoxine 5-phosphate -> Hydrogen peroxide + Pyridoxal 5-phosphate  (cytosol)
   Genes: Lelliottia_amnigena_S3_bc3__testmultiplegenomes.RAST.CDS.4486

9. Pyridoxal 5-Phosphate Phosphatase, EC 3.1.3.74
   Water + Pyridoxal 5-phosphate -> hydrogenphosphate + Pyridoxal  (cytosol)
   Genes: Lelliottia_amnigena_S3_bc3__testmultiplegenomes.RAST.CDS.3786 or (Lelliottia_amnigena_S3_bc3__testmultiplegenomes.RAST.CDS.2316 or Lelliottia_amnigena_S3_bc3__testmultiplegenomes.RAST.CDS.2581) or Lelliottia_amnigena_S3_bc3__testmultiplegenomes.RAST.CDS.3505

10. Pyridoxal Kinase, EC 2.7.1.35
   ATP + Pyridoxal -> ADP + proton + Pyridoxal 5-phosphate  (cytosol)
   Genes: Lelliottia_amnigena_S3_bc3__testmultiplegenomes.RAST.CDS.1132 or Lelliottia_amnigena_S3_bc3__testmultiplegenomes.RAST.CDS.4488

11. pyridoxine 5-phosphate oxidase (anaerboic
   Nicotinamide adenine dinucleotide + Pyridoxine 5-phosphate -> proton + Nicotinamide adenine dinucleotide - reduced + Pyridoxal 5-phosphate  (cytosol)

12. Pyridoxamine Kinase, EC 2.7.1.35
   ATP + Pyridoxamine -> ADP + proton + Pyridoxamine 5-phosphate  (cytosol)
   Genes: Lelliottia_amnigena_S3_bc3__testmultiplegenomes.RAST.CDS.1132 or Lelliottia_amnigena_S3_bc3__testmultiplegenomes.RAST.CDS.4488

13. Pyridoxamine 5-Phosphate Oxidase
   Water + O2 + Pyridoxamine 5-phosphate -> Hydrogen peroxide + Ammonium + Pyridoxal 5-phosphate  (cytosol)
   Genes: Lelliottia_amnigena_S3_bc3__testmultiplegenomes.RAST.CDS.4486

14. Pyridoxine Kinase, EC 2.7.1.35
   ATP + Pyridoxine -> ADP + proton + Pyridoxine 5-phosphate  (cytosol)
   Genes: Lelliottia_amnigena_S3_bc3__testmultiplegenomes.RAST.CDS.4488 or Lelliottia_amnigena_S3_bc3__testmultiplegenomes.RAST.CDS.1132

Subsystem: Vitamin B6 metabolism